Pathway: Valine, leucine and isoleucine degradation - Temperatibacter marinus
KEGG pathway tmk00280
Organism: Temperatibacter marinus (Prokaryotes > Bacteria > Alphaproteobacteria > Temperatibacter)
Derived from the reference map by orthology, which does not show that the pathway is active here.
Class: Metabolism > Amino acid metabolism

Propanoyl-CoA metabolism, propanoyl-CoA => succinyl-CoA (module M00741, complete in this genome)
1) Propanoyl-CoA => (S)-Methylmalonyl-CoA. ATP + Propanoyl-CoA + HCO3- <=> ADP + Orthophosphate + (S)-Methylmalonyl-CoA (R01859, EC 6.4.1.3). Catalysed by propionyl-CoA carboxylase alpha subunit: QGN29_08410; propionyl-CoA carboxylase beta subunit: QGN29_08400.
2) (S)-Methylmalonyl-CoA <=> (R)-Methylmalonyl-CoA. (R)-Methylmalonyl-CoA <=> (S)-Methylmalonyl-CoA (R02765, EC 5.1.99.1). Catalysed by methylmalonyl-CoA/ethylmalonyl-CoA epimerase: QGN29_04075, mce (QGN29_12645).
3) (R)-Methylmalonyl-CoA <=> Succinyl-CoA (R00833, EC 5.4.99.2). Catalysed by methylmalonyl-CoA mutase: QGN29_11255, scpA (QGN29_11260).

Leucine degradation, leucine => acetoacetate + acetyl-CoA (module M00036, partly present)
1) L-Leucine <=> 4-Methyl-2-oxopentanoate. L-Leucine + 2-Oxoglutarate <=> 4-Methyl-2-oxopentanoate + L-Glutamate (R01090, EC 2.6.1.42). Catalysed by branched-chain amino acid aminotransferase: QGN29_00520, QGN29_02545.
2) 4-Methyl-2-oxopentanoate + Enzyme N6-(lipoyl)lysine => [Dihydrolipoyllysine-residue (2-methylpropanoyl)transferase] S-(3-methylbutanoyl)dihydrolipoyllysine. Reaction R07601 then R07602. No gene is listed for this step.
3) [Dihydrolipoyllysine-residue (2-methylpropanoyl)transferase] S-(3-methylbutanoyl)dihydrolipoyllysine => 3-Methylbutanoyl-CoA + Enzyme N6-(dihydrolipoyl)lysine. Reaction R04097. No gene is listed for this step.
4) Enzyme N6-(dihydrolipoyl)lysine => Enzyme N6-(lipoyl)lysine. Enzyme N6-(dihydrolipoyl)lysine + NAD+ <=> Enzyme N6-(lipoyl)lysine + NADH + H+ (R07618, EC 1.8.1.4). Catalysed by dihydrolipoyl dehydrogenase: lpdA (QGN29_08735), lpdA (QGN29_12310).
5) From the product of step 3: 3-Methylbutanoyl-CoA => 3-Methylcrotonyl-CoA. 3-Methylbutanoyl-CoA + FAD <=> 3-Methylcrotonyl-CoA + FADH2 (R04095, EC 1.3.8.4, 1.3.8.7). Catalysed by acyl-CoA dehydrogenase: QGN29_09695; isovaleryl-CoA dehydrogenase: QGN29_13395.
6) 3-Methylcrotonyl-CoA => 3-Methylglutaconyl-CoA. ATP + 3-Methylcrotonyl-CoA + HCO3- <=> ADP + Orthophosphate + 3-Methylglutaconyl-CoA (R04138, EC 6.4.1.4). Catalysed by 3-methylcrotonyl-CoA carboxylase alpha subunit: QGN29_13390; 3-methylcrotonyl-CoA carboxylase beta subunit: QGN29_13380.
7) 3-Methylglutaconyl-CoA <=> (S)-3-Hydroxy-3-methylglutaryl-CoA. (S)-3-Hydroxy-3-methylglutaryl-CoA <=> 3-Methylglutaconyl-CoA + H2O (R02085, EC 4.2.1.18). Catalysed by methylglutaconyl-CoA hydratase: QGN29_13385.
8) (S)-3-Hydroxy-3-methylglutaryl-CoA => Acetoacetate. (S)-3-Hydroxy-3-methylglutaryl-CoA <=> Acetyl-CoA + Acetoacetate (R01360, EC 4.1.3.4). Catalysed by hydroxymethylglutaryl-CoA lyase: QGN29_03705, QGN29_03875.

Further reactions
  L-Leucine <=> 4-Methyl-2-oxopentanoate. L-Leucine + H2O + NAD+ <=> 4-Methyl-2-oxopentanoate + Ammonia + NADH + H+ (R01088, EC 1.4.1.9). Catalysed by leucine dehydrogenase: QGN29_10990.
  (S)-2-Methylbutanoyl-CoA => 2-Methylbut-2-enoyl-CoA. (S)-2-Methylbutanoyl-CoA + Acceptor <=> 2-Methylbut-2-enoyl-CoA + Reduced acceptor (R03172, EC 1.3.8.1, 1.3.8.7). Catalysed by butyryl-CoA dehydrogenase: QGN29_12190; acyl-CoA dehydrogenase: QGN29_09695.
  2-Methylbut-2-enoyl-CoA => (2S,3S)-3-Hydroxy-2-methylbutanoyl-CoA. (2S,3S)-3-Hydroxy-2-methylbutanoyl-CoA <=> 2-Methylbut-2-enoyl-CoA + H2O (R04204, EC 4.2.1.17). Catalysed by enoyl-CoA hydratase: QGN29_05360; 3-hydroxyacyl-CoA dehydrogenase / enoyl-CoA hydratase / 3-hydroxybutyryl-CoA epimerase: QGN29_06100.
  (2S,3S)-3-Hydroxy-2-methylbutanoyl-CoA <=> 2-Methylacetoacetyl-CoA. (2S,3S)-3-Hydroxy-2-methylbutanoyl-CoA + NAD+ <=> 2-Methylacetoacetyl-CoA + NADH + H+ (R04203, EC 1.1.1.35). Catalysed by 3-hydroxyacyl-CoA dehydrogenase / enoyl-CoA hydratase / 3-hydroxybutyryl-CoA epimerase: QGN29_06100.
  2-Methylacetoacetyl-CoA => Propanoyl-CoA + Acetyl-CoA. Propanoyl-CoA + Acetyl-CoA <=> CoA + 2-Methylacetoacetyl-CoA (R00927, EC 2.3.1.16). Catalysed by acetyl-CoA acyltransferase: QGN29_09125.
  Acetyl-CoA <=> Acetoacetyl-CoA. 2 Acetyl-CoA <=> CoA + Acetoacetyl-CoA (R00238, EC 2.3.1.16, 2.3.1.9). Catalysed by acetyl-CoA C-acetyltransferase: QGN29_09125, QGN29_06105, QGN29_12185.
  2-Methylpropanoyl-CoA => 2-Methylprop-2-enoyl-CoA. 2-Methylpropanoyl-CoA + Acceptor <=> 2-Methylprop-2-enoyl-CoA + Reduced acceptor (R02661, EC 1.3.8.1, 1.3.8.7). Catalysed by butyryl-CoA dehydrogenase: QGN29_12190; acyl-CoA dehydrogenase: QGN29_09695.
  2-Methylprop-2-enoyl-CoA => (S)-3-Hydroxyisobutyryl-CoA. 2-Methylprop-2-enoyl-CoA + H2O <=> (S)-3-Hydroxyisobutyryl-CoA (R04224, EC 4.2.1.17). Catalysed by enoyl-CoA hydratase: QGN29_05360; 3-hydroxyacyl-CoA dehydrogenase / enoyl-CoA hydratase / 3-hydroxybutyryl-CoA epimerase: QGN29_06100.
  (S)-3-Hydroxyisobutyrate <=> (S)-Methylmalonate semialdehyde. (S)-3-Hydroxyisobutyrate + NAD+ <=> (S)-Methylmalonate semialdehyde + NADH + H+ (R05066, EC 1.1.1.31). Catalysed by 3-hydroxyisobutyrate dehydrogenase: mmsB (QGN29_08020).
  (S)-Methylmalonate semialdehyde => Methylmalonate. (S)-Methylmalonate semialdehyde + NAD+ + H2O <=> Methylmalonate + NADH + H+ (R03869, EC 1.2.1.3). Catalysed by aldehyde dehydrogenase (NAD+): QGN29_03480.
  3-Methylcrotonyl-CoA <=> 3-Hydroxyisovaleryl-CoA. 3-Hydroxyisovaleryl-CoA <=> 3-Methylcrotonyl-CoA + H2O (R04137, EC 4.2.1.17). Catalysed by enoyl-CoA hydratase: QGN29_05360; 3-hydroxyacyl-CoA dehydrogenase / enoyl-CoA hydratase / 3-hydroxybutyryl-CoA epimerase: QGN29_06100.
  L-Valine <=> 3-Methyl-2-oxobutanoic acid. L-Valine + 2-Oxoglutarate <=> 3-Methyl-2-oxobutanoic acid + L-Glutamate (R01214, EC 2.6.1.42). Catalysed by branched-chain amino acid aminotransferase: QGN29_00520, QGN29_02545.
  L-Valine <=> 3-Methyl-2-oxobutanoic acid. L-Valine + H2O + NAD+ <=> 3-Methyl-2-oxobutanoic acid + Ammonia + NADH + H+ (R01434, EC 1.4.1.9). Catalysed by leucine dehydrogenase: QGN29_10990.
  2-Methyl-3-oxopropanoate => Propanoyl-CoA. 2-Methyl-3-oxopropanoate + CoA + NAD+ <=> Propanoyl-CoA + CO2 + NADH + H+ (R00922, EC 1.2.1.27). Catalysed by malonate-semialdehyde dehydrogenase (acetylating) / methylmalonate-semialdehyde dehydrogenase: QGN29_08000.
  L-Isoleucine <=> (S)-3-Methyl-2-oxopentanoic acid. L-Isoleucine + 2-Oxoglutarate <=> (S)-3-Methyl-2-oxopentanoic acid + L-Glutamate (R02199, EC 2.6.1.42). Catalysed by branched-chain amino acid aminotransferase: QGN29_00520, QGN29_02545.
  L-3-Aminoisobutanoate <=> (S)-Methylmalonate semialdehyde. L-Alanine + (S)-Methylmalonate semialdehyde <=> Pyruvate + L-3-Aminoisobutanoate (R04187, EC 2.6.1.18). Catalysed by beta-alanine--pyruvate transaminase: QGN29_07130.
  L-3-Aminoisobutanoate <=> (S)-Methylmalonate semialdehyde. L-3-Aminoisobutanoate + 2-Oxoglutarate <=> (S)-Methylmalonate semialdehyde + L-Glutamate (R04188, EC 2.6.1.22). Catalysed by 4-aminobutyrate aminotransferase / (S)-3-amino-2-methylpropionate transaminase / 5-aminovalerate transaminase: gabT (QGN29_01165).

Other genes on the map
  QGN29_05265: CoA transferase subunit
  QGN29_05260: CoA transferase subunit

Modules complete in this genome
  Propanoyl-CoA metabolism, propanoyl-CoA => succinyl-CoA (M00741)
